Biosynthesis of ansamycins in Brucella abortus (strain 2308)
Subsystem of Path2Models BMID000000141709, a genome-scale metabolic model of Brucella abortus (strain 2308). It holds 1 reaction and 1 gene.
The model assigns no subsystems; reactions are grouped by the KEGG pathway of their KEGG reaction, so a group may be only a fragment of its pathway. Arrows are two-way because the pipeline did not curate directions.

1. sedoheptulose-7-phosphate:D-glyceraldehyde-3-phosphate glycolaldehydetransferase (MNXR60191_i), EC 2.2.1.-, 2.2.1.1
   sedoheptulose 7-phosphate(2-) + 1-deoxy-1-imino-D-erythrose 4-phosphate <-> 3-amino-3-deoxy-D-fructose 6-phosphate + D-ribose 5-phosphate  (intracellular)
   Genes: BAB1_1740